Pentose phosphate pathway in Allorhizobium ampelinum S4

Genome GCF_000016285.1 (Alphaproteobacteria); 7 of 8 orthologous groups present.

- Zwf, Glucose-6-phosphate dehydrogenase (COG0364; EC 1.1.1.49): AVI_RS03220 (WP_015914992.1, 489 aa), AVI_RS27970 (WP_015918616.1, 458 aa)
  D-glucose 6-phosphate + NADP(+) = 6-phospho-D-glucono-1,5-lactone + NADPH + H(+)
- Pgl, 6-phosphogluconolactonase (COG0363; EC 3.1.1.31): AVI_RS03215 (WP_041697519.1, 232 aa)
  6-phospho-D-glucono-1,5-lactone + H2O = 6-phospho-D-gluconate + H(+)
- Gnd, 6-phosphogluconate dehydrogenase (COG0362; EC 1.1.1.44): AVI_RS09380 (WP_041698004.1, 476 aa)
  6-phospho-D-gluconate + NADP(+) = D-ribulose 5-phosphate + CO2 + NADPH
- Rpe, Ribulose-5-phosphate 3-epimerase (COG0036; EC 5.1.3.1): AVI_RS09490 (WP_015916147.1, 225 aa)
  D-ribulose 5-phosphate = D-xylulose 5-phosphate
- RpiA, Ribose 5-phosphate isomerase A (COG0120; EC 5.3.1.6): AVI_RS08135 (WP_015915906.1, 232 aa)
  aldehydo-D-ribose 5-phosphate = D-ribulose 5-phosphate
- TktA, Transketolase (COG0021; EC 2.2.1.1): AVI_RS14405 (WP_015917034.1, 658 aa)
  D-sedoheptulose 7-phosphate + D-glyceraldehyde 3-phosphate = aldehydo-D-ribose 5-phosphate + D-xylulose 5-phosphate
- TalB, Transaldolase (COG0176; EC 2.2.1.2): AVI_RS15190 (WP_015917185.1, 318 aa)
  D-sedoheptulose 7-phosphate + D-glyceraldehyde 3-phosphate = D-erythrose 4-phosphate + beta-D-fructose 6-phosphate
Not found in this genome: RpiB (COG0698)
